matairesinol biosynthesis

Organism: Camellia sinensis
Source: TeaCyc enzyme list, placed on PMN pathways by enzyme name (computationally predicted pathway/genome database)

Reactions in order:
1. 2 coniferyl alcohol + hydrogen peroxide => 2 coniferyl alcohol radical + 2 H2O (EC 1.11.1.7; RXN-17352)
   no enzyme is linked to this step in the database
2. 4 coniferyl alcohol + dioxygen => 4 coniferyl alcohol radical + 2 H2O (EC 1.10.3.2; RXN-17351)
   no enzyme is linked to this step in the database
3. 2 coniferyl alcohol radical => (+)-pinoresinol (EC 1.10.3.-; RXN-8677)
   enzyme: (+)-pinoresinol-forming dirigent protein, encoded by CSS0020889, CSS0033203, CSS0037626, CSS0018205
   follows step 1
4. H+ + (+)-pinoresinol + NADPH => (+)-lariciresinol + NADP+ (EC 1.23.1.1; RXN-8678)
   enzyme: (+)-pinoresinol reductase, encoded by CSS0041057, CSS0043140, CSS0001408, CSS0006345, CSS0032189, CSS0048019, CSS0048824
   enzyme: (-)-pinoresinol reductase, encoded by CSS0050043
5. (+)-lariciresinol + NADPH + H+ => (-)-secoisolariciresinol + NADP+ (EC 1.23.1.2; RXN-8679)
   enzyme: (+)-lariciresinol reductase, encoded by CSS0041057, CSS0043140, CSS0001408, CSS0006345, CSS0032189
   enzyme: (-)-lariciresinol reductase, encoded by CSS0048019, CSS0048824, CSS0050043
6. (-)-secoisolariciresinol + NAD+ => H+ + (3R,4R)-3,4-bis(4-hydroxy-3-methoxybenzyl)tetrahydro-2-furanol + NADH (EC 1.1.1; RXN-8680)
   enzyme: Secoisolariciresinol dehydrogenase, encoded by CSS0042009, CSS0042832, CSS0018920
7. (3R,4R)-3,4-bis(4-hydroxy-3-methoxybenzyl)tetrahydro-2-furanol + NAD+ => H+ + (-)-matairesinol + NADH (EC 1.1.1.-; RXN-8681)
   no enzyme is linked to this step in the database
8. 2 coniferyl alcohol radical => (-)-pinoresinol (RXN-17353)
   no enzyme is linked to this step in the database
   follows step 2, 1
9. (-)-pinoresinol + NADPH + H+ => (-)-lariciresinol + NADP+ (EC 1.23.1.3; RXN-8683)
   enzyme: (+)-pinoresinol reductase, encoded by CSS0041057, CSS0043140, CSS0001408, CSS0006345, CSS0032189, CSS0048019, CSS0048824
   enzyme: (-)-pinoresinol reductase, encoded by CSS0050043
10. (-)-lariciresinol + NADPH + H+ => (+)-secoisolariciresinol + NADP+ (EC 1.23.1.4; RXN-8684)
   enzyme: (+)-lariciresinol reductase, encoded by CSS0041057, CSS0043140, CSS0001408, CSS0006345, CSS0032189
   enzyme: (-)-lariciresinol reductase, encoded by CSS0048019, CSS0048824, CSS0050043

Genes (15): CSS0020889, CSS0033203, CSS0037626, CSS0018205, CSS0041057, CSS0043140, CSS0001408, CSS0006345, CSS0032189, CSS0048019, CSS0048824, CSS0050043, CSS0042009, CSS0042832, CSS0018920

Identifier: PWY-5466
Pathway class: Lignan Biosynthesis
Linked pathways: (+)-pinoresinol -> sesamin biosynthesis; coniferyl alcohol -> phenylpropanoid biosynthesis
Evidence in the reference record: computational

Summary (from the reference record of this pathway):
General background: Lignans are a group of dimeric and/or oligomeric plant natural compounds of phenylpropanoid origin. They represent a structurally highly diverse compound class that is characterized by a 8,8'-linkage found in the C6-C3 dimers of coniferyl alcohol or other cinnamoyl alcohols although other interunit linkages (e.g. 8-5', 8-O-4) may also occur. Lignans and lignins are biosynthesized in two major branches which descend from the phenylpropanoid pathway. During the conquest of land this pathway has been substantially advanced with consequences for derivative biosyntheses such as for lignins/lignans, hydrolyzable and condensed tannins and flavonoids. Lignans are widespread among the plant kingdom but have not been found in aquatic plants such as algae indicating their crucial contribution to adaptation and fitness of terrestrial plants [PMID 11423139]. The structural biopolymers lignins and lignans accomplish different tasks in plants, lignins are involved in structural support and lignans have been attributed to protection and defense as their primary physiological functions. Taken together lignins and lignans count for about 30% of carbon in vascular plants. Beside their recognized functions as defense compounds in plants some lignans have attracted the attention of scientists because of their application in medicine and human health. Lignans possess most effective health protective and curative properties and have been employed as antioxidants [PMID 14995053], anti-carcinogenic agents [PMID 10800470] [PMID 16311631] and phytoestrogens [PMID 15377220]. Lignans can be subdivided into several structural subfamilies. The matairesinol pathway is an excellent example for a pathway that not only contains several types of lignans but also gives rise to other lignan subfamilies. (+)-pinoresinol (a furofuran) is sequentially converted to (+)-lariciresinol (a benzylaryltetrahydrofuran), (-)-secoisolariciresinol (a dibenzylbutane) and (-)-matairesinol (a dibenzylbutyrolactone) which is an intermediate in the biosynthetic route towards podophyllotoxin (an aryltetrahydronaphthalene) (compare 6-methoxypodophyllotoxin biosynthesis). About the pathway: Most lignans are optically active which results from the stereo-specific linkage that builds the various dimers. The unique protein that mediates the regio- and stereospecificity of bimolecular phenoxy radical coupling to generate oligomeric lignans and polymeric lignins has been identified and characterized [PMID 8994027]. It could be demonstrated that this protein forms a multigene family in plants [PMID 12359517] which are not limited to the formation of lignans but has been found to be involved in other biosyntheses of various phenolics employing corresponding radicals. The protein named 'dirigent protein' (DP) does not express any catalytic activity and serves only to bind and orientate the coniferyl alcohol-derived free radicals [PMID 10859176] [PMID 16023845]. The first step of the biosynthesis therefore includes two proteins, one enzyme which may be a unspecific oxidase and/or laccase and the dirigent protein mediating the radical-radical coupling with two coniferyl alcohol radical substrates [PMID 12135368] [PMID 14992596]. Two distinct enzyme classes of (+)-pinoresinol/(+)-lariciresinol reductase (PLR) have been identified that catalyze the second step in the matairesinol biosynthesis. Those enzymes are bifunctional and catalyze the enantioselective reduction of (+)-pinoresinol and (+)-lariciresinol towards (-)-secoisolaricinol as discovered in Forsythia [PMID 8910615] - left branch of the pathway- or engenders the formation of the opposite enantiomer (+)-secoisolariciresinol from (-)-pinoresinol and (-)-lariciresinol intermediates as demonstrated in western red cedar [PMID 9872995] - right branch of the pathway. Those enantiospecific enzymes have also been found in different species of the same genus [PMID 15949826]. Another bifunctional enzyme, i.e. (-)-secoisolariciresinol dehydrogenase (SDH) affords the formation of (-)-matairesinol [PMID 2037574] via the stable intermediate (-)-lactol [PMID 11278426]. The reaction mechanism was investigated in detail by means of the crystallized protein and it was shown that a catalytic triad with a strictly conserved tyrosine residue [PMID 15653677] was essential for catalytic activity [PMID 16493463].
